Flp/Tad pili in Luteolibacter luteus G-1-1-1

Genome GCF_012913485.1 (Verrucomicrobiota); 1 of 12 orthologous groups present.

- TadD, Flp/Tad pilus assembly pilotin TadD, contains TPR repeats (COG5010): HHL09_RS06275 (WP_169453716.1, 498 aa), HHL09_RS16005 (WP_169455628.1, 534 aa), HHL09_RS16120 (WP_169455649.1, 1214 aa)
Not found in this genome: CpaA (COG4960), CpaB (COG3745), CpaC (COG4964), CpaE (COG4963), CpaF (COG4962), Flp (COG3847), RcpB (COG6008), TadB (COG4965), TadC (COG2064), TadE (COG4961), TadF (COG6007)
